EMBL GEMs Spiroplasma taiwanense CT 1: Glycerophospholipid metabolism
Organism: Spiroplasma taiwanense CT 1
41 reactions and 7 genes.
The model file names no subsystems; reactions are grouped by the subsystem or pathway that their identifiers have in BiGG, VMH, KEGG or MetaCyc, so a group may be only a fragment of its pathway.

1. 2-acyl-glycerophospho-ethanolamine acyltransferase (n-C14:1) (2AGPEAT141)
   2-Acyl-sn-glycero-3-phosphoethanolamine (n-C14:1) + ATP + Tetradecenoate (n-C14:1) => AMP + Phosphatidylethanolamine (ditetradec-7-enoyl, n-C14:1) + Diphosphate  (cytosol)

2. Lysophospholipase L2 (2-acylglycerophosphotidate, n-C12:0) (LPLIPAL2A120), EC 3.1.1.5
   2-dodecanoyl-sn-glycerol 3-phosphate + H2O => Dodecanoate (n-C12:0) + Glycerol 3-phosphate + 2 H+  (cytosol)

3. 2-acyl-glycerophospho-ethanolamine acyltransferase (n-C12:0) (2AGPEAT120)
   2-Acyl-sn-glycero-3-phosphoethanolamine (n-C12:0) + ATP + Dodecanoate (n-C12:0) => AMP + Phosphatidylethanolamine (didodecanoyl, n-C12:0) + Diphosphate  (cytosol)

4. Glycerol-3-phosphate acyltransferase (C12:0) (G3PAT120), EC 2.3.1.15
   Dodecanoyl-ACP (n-C12:0ACP) + Glycerol 3-phosphate => 1-dodecanoyl-sn-glycerol 3-phosphate + Acyl carrier protein  (cytosol)
   Genes: WP_020834655.1

5. 1-tetradecanoyl-sn-glycerol 3-phosphate O-acyltransferase (n-C12:0) (AGPAT120), EC 2.3.1.51
   1-dodecanoyl-sn-glycerol 3-phosphate + Dodecanoyl-ACP (n-C12:0ACP) => Acyl carrier protein + 1,2-didodecanoyl-sn-glycerol 3-phosphate  (cytosol)
   Genes: WP_020834572.1

6. Glycerol-3-phosphate acyltransferase (C14:0) (G3PAT140), EC 2.3.1.15
   Glycerol 3-phosphate + Myristoyl-ACP (n-C14:0ACP) => 1-tetradecanoyl-sn-glycerol 3-phosphate + Acyl carrier protein  (cytosol)
   Genes: WP_020834655.1

7. 1-tetradecanoyl-sn-glycerol 3-phosphate O-acyltransferase (n-C14:0) (AGPAT140), EC 2.3.1.51
   1-tetradecanoyl-sn-glycerol 3-phosphate + Myristoyl-ACP (n-C14:0ACP) => Acyl carrier protein + 1,2-ditetradecanoyl-sn-glycerol 3-phosphate  (cytosol)
   Genes: WP_020834572.1

8. Glycerol-3-phosphate acyltransferase (C16:0) (G3PAT160), EC 2.3.1.15
   Glycerol 3-phosphate + Palmitoyl-ACP (n-C16:0ACP) => 1-hexadecanoyl-sn-glycerol 3-phosphate + Acyl carrier protein  (cytosol)
   Genes: WP_020834390.1 or WP_020834655.1

9. 1-hexadecanoyl-sn-glycerol 3-phosphate O-acyltransferase (n-C16:0) (AGPAT160), EC 2.3.1.51
   1-hexadecanoyl-sn-glycerol 3-phosphate + Palmitoyl-ACP (n-C16:0ACP) => Acyl carrier protein + 1,2-dihexadecanoyl-sn-glycerol 3-phosphate  (cytosol)
   Genes: WP_020834572.1

10. Glycerol-3-phosphate acyltransferase (C16:1) (G3PAT161), EC 2.3.1.15
   Glycerol 3-phosphate + Cis-hexadec-9-enoyl-[acyl-carrier protein] (n-C16:1) => 1-hexadec-9-enoyl-sn-glycerol 3-phosphate + Acyl carrier protein  (cytosol)
   Genes: WP_020834390.1 or WP_020834655.1

11. 1-hexadec-7-enoyl-sn-glycerol 3-phosphate O-acyltransferase (n-C16:1) (AGPAT161), EC 2.3.1.51
   1-hexadec-9-enoyl-sn-glycerol 3-phosphate + Cis-hexadec-9-enoyl-[acyl-carrier protein] (n-C16:1) => Acyl carrier protein + 1,2-dihexadec-9-enoyl-sn-glycerol 3-phosphate  (cytosol)
   Genes: WP_020834572.1

12. Glycerol-3-phosphate acyltransferase (C18:0) (G3PAT180), EC 2.3.1.15
   Glycerol 3-phosphate + Octadecanoyl-ACP (n-C18:0ACP) => 1-octadecanoyl-sn-glycerol 3-phosphate + Acyl carrier protein  (cytosol)
   Genes: WP_020834390.1 or WP_020834655.1

13. 1-octadecanoyl-sn-glycerol 3-phosphate O-acyltransferase (n-C18:0) (AGPAT180), EC 2.3.1.51
   1-octadecanoyl-sn-glycerol 3-phosphate + Octadecanoyl-ACP (n-C18:0ACP) => Acyl carrier protein + 1,2-dioctadecanoyl-sn-glycerol 3-phosphate  (cytosol)
   Genes: WP_020834572.1

14. Glycerol-3-phosphate acyltransferase (C18:1) (G3PAT181), EC 2.3.1.15
   Glycerol 3-phosphate + Cis-octadec-11-enoyl-[acyl-carrier protein] (n-C18:1) => 1-octadec-11-enoyl-sn-glycerol 3-phosphate + Acyl carrier protein  (cytosol)
   Genes: WP_020834390.1 or WP_020834655.1

15. 1-octadec-7-enoyl-sn-glycerol 3-phosphate O-acyltransferase (n-C18:1) (AGPAT181), EC 2.3.1.51
   1-octadec-11-enoyl-sn-glycerol 3-phosphate + Cis-octadec-11-enoyl-[acyl-carrier protein] (n-C18:1) => Acyl carrier protein + 1,2-dioctadec-11-enoyl-sn-glycerol 3-phosphate  (cytosol)
   Genes: WP_020834572.1

16. CDP-diacylglycerol synthetase (n-C18:1) (DASYN181), EC 2.7.7.41
   CTP + H+ + 1,2-dioctadec-11-enoyl-sn-glycerol 3-phosphate => CDP-1,2-dioctadec-11-enoylglycerol + Diphosphate  (cytosol)
   Genes: WP_020834566.1 or WP_020834785.1

17. CDP-Diacylglycerol pyrophostatase (n-C18:1) (CDAPPA181), EC 3.6.1.26
   CDP-1,2-dioctadec-11-enoylglycerol + H2O => CMP + 2 H+ + 1,2-dioctadec-11-enoyl-sn-glycerol 3-phosphate  (cytosol)

18. Glycerol-3-phosphate dehydrogenase (NAD) (G3PD1), EC 1.1.1.94
   Glycerol 3-phosphate + NAD+ <=> Dihydroxyacetone phosphate + H+ + NADH  (cytosol)
   Genes: WP_020834098.1 or WP_020834496.1

19. Lysophospholipase L2 (2-acylglycerophosphotidate, n-C14:0) (LPLIPAL2A140), EC 3.1.1.5
   2-tetradecanoyl-sn-glycerol 3-phosphate + H2O => Glycerol 3-phosphate + 2 H+ + Tetradecanoate (n-C14:0)  (cytosol)

20. 2-acyl-glycerophospho-ethanolamine acyltransferase (n-C14:0) (2AGPEAT140)
   2-Acyl-sn-glycero-3-phosphoethanolamine (n-C14:0) + ATP + Tetradecanoate (n-C14:0) => AMP + Phosphatidylethanolamine (ditetradecanoyl, n-C14:0) + Diphosphate  (cytosol)

21. Lysophospholipase L2 (2-acylglycerophosphotidate, n-C16:0) (LPLIPAL2A160), EC 3.1.1.5
   2-hexadecanoyl-sn-glycerol 3-phosphate + H2O => Glycerol 3-phosphate + 2 H+ + Hexadecanoate (n-C16:0)  (cytosol)

22. 2-acyl-glycerophospho-ethanolamine acyltransferase (n-C16:0) (2AGPEAT160), EC 2.3.1.40
   2-Acyl-sn-glycero-3-phosphoethanolamine (n-C16:0) + ATP + Hexadecanoate (n-C16:0) => AMP + Phosphatidylethanolamine (dihexadecanoyl, n-C16:0) + Diphosphate  (cytosol)

23. Lysophospholipase L2 (2-acylglycerophosphotidate, n-C16:1) (LPLIPAL2A161)
   2-hexadec-9-enoyl-sn-glycerol 3-phosphate + H2O => Glycerol 3-phosphate + 2 H+ + Hexadecenoate (n-C16:1)  (cytosol)

24. 2-acyl-glycerophospho-ethanolamine acyltransferase (n-C16:1) (2AGPEAT161)
   2-Acyl-sn-glycero-3-phosphoethanolamine (n-C16:1) + ATP + Hexadecenoate (n-C16:1) => AMP + Phosphatidylethanolamine (dihexadec-9enoyl, n-C16:1) + Diphosphate  (cytosol)

25. Lysophospholipase L2 (2-acylglycerophosphotidate, n-C18:0) (LPLIPAL2A180), EC 3.1.1.5
   2-octadecanoyl-sn-glycerol 3-phosphate + H2O => Glycerol 3-phosphate + 2 H+ + Octadecanoate (n-C18:0)  (cytosol)

26. 2-acyl-glycerophospho-ethanolamine acyltransferase (n-C18:0) (2AGPEAT180), EC 2.3.1.40
   2-Acyl-sn-glycero-3-phosphoethanolamine (n-C18:0) + ATP + Octadecanoate (n-C18:0) => AMP + Phosphatidylethanolamine (dioctadecanoyl, n-C18:0) + Diphosphate  (cytosol)

27. Lysophospholipase L2 (2-acylglycerophosphotidate, n-C18:1) (LPLIPAL2A181)
   2-octadec-11-enoyl-sn-glycerol 3-phosphate + H2O => Glycerol 3-phosphate + 2 H+ + Octadecenoate (n-C18:1)  (cytosol)

28. 2-acyl-glycerophospho-ethanolamine acyltransferase (n-C18:1) (2AGPEAT181)
   2-Acyl-sn-glycero-3-phosphoethanolamine (n-C18:1) + ATP + Octadecenoate (n-C18:1) => AMP + Phosphatidylethanolamine (dioctadec-11-enoyl, n-C18:1) + Diphosphate  (cytosol)

29. Phospholipase A1 (phosphatidate, n-C12:0) (periplasm) (PLIPA1A120pp), EC 3.1.1.32
   H2O + 1,2-didodecanoyl-sn-glycerol 3-phosphate => 2-dodecanoyl-sn-glycerol 3-phosphate + Dodecanoate (n-C12:0)  (periplasm)

30. Phospholipase A1 (phosphatidate, n-C14:0) (periplasm) (PLIPA1A140pp), EC 3.1.1.32
   H2O + 1,2-ditetradecanoyl-sn-glycerol 3-phosphate => 2-tetradecanoyl-sn-glycerol 3-phosphate + Tetradecanoate (n-C14:0)  (periplasm)

31. Phospholipase A1 (phosphatidate, n-C16:0) (periplasm) (PLIPA1A160pp), EC 3.1.1.32
   H2O + 1,2-dihexadecanoyl-sn-glycerol 3-phosphate => 2-hexadecanoyl-sn-glycerol 3-phosphate + Hexadecanoate (n-C16:0)  (periplasm)

32. Phospholipase A1 (phosphatidate, n-C16:1) (periplasm) (PLIPA1A161pp)
   H2O + 1,2-dihexadec-9-enoyl-sn-glycerol 3-phosphate => 2-hexadec-9-enoyl-sn-glycerol 3-phosphate + Hexadecenoate (n-C16:1)  (periplasm)

33. Phospholipase A1 (phosphatidate, n-C18:0) (periplasm) (PLIPA1A180pp), EC 3.1.1.32
   H2O + 1,2-dioctadecanoyl-sn-glycerol 3-phosphate => 2-octadecanoyl-sn-glycerol 3-phosphate + Octadecanoate (n-C18:0)  (periplasm)

34. Phospholipase A1 (phosphatidate, n-C18:1) (periplasm) (PLIPA1A181pp)
   H2O + 1,2-dioctadec-11-enoyl-sn-glycerol 3-phosphate => 2-octadec-11-enoyl-sn-glycerol 3-phosphate + Octadecenoate (n-C18:1)  (periplasm)

35. Phospholipase A1 (phosphatidylethanolamine, n-C12:0) (periplasm) (PLIPA1E120pp)
   H2O + Phosphatidylethanolamine (didodecanoyl, n-C12:0) => 2-Acyl-sn-glycero-3-phosphoethanolamine (n-C12:0) + Dodecanoate (n-C12:0) + H+  (periplasm)

36. Phospholipase A1 (phosphatidylethanolamine, n-C14:0) (periplasm) (PLIPA1E140pp)
   H2O + Phosphatidylethanolamine (ditetradecanoyl, n-C14:0) => 2-Acyl-sn-glycero-3-phosphoethanolamine (n-C14:0) + H+ + Tetradecanoate (n-C14:0)  (periplasm)

37. Phospholipase A1 (phosphatidylethanolamine, n-C14:1) (periplasm) (PLIPA1E141pp)
   H2O + Phosphatidylethanolamine (ditetradec-7-enoyl, n-C14:1) => 2-Acyl-sn-glycero-3-phosphoethanolamine (n-C14:1) + H+ + Tetradecenoate (n-C14:1)  (periplasm)

38. Phospholipase A1 (phosphatidylethanolamine, n-C16:0) (periplasm) (PLIPA1E160pp), EC 3.1.1.32
   H2O + Phosphatidylethanolamine (dihexadecanoyl, n-C16:0) => 2-Acyl-sn-glycero-3-phosphoethanolamine (n-C16:0) + H+ + Hexadecanoate (n-C16:0)  (periplasm)

39. Phospholipase A1 (phosphatidylethanolamine, n-C16:1) (periplasm) (PLIPA1E161pp)
   H2O + Phosphatidylethanolamine (dihexadec-9enoyl, n-C16:1) => 2-Acyl-sn-glycero-3-phosphoethanolamine (n-C16:1) + H+ + Hexadecenoate (n-C16:1)  (periplasm)

40. Phospholipase A1 (phosphatidylethanolamine, n-C18:0) (periplasm) (PLIPA1E180pp), EC 3.1.1.32
   H2O + Phosphatidylethanolamine (dioctadecanoyl, n-C18:0) => 2-Acyl-sn-glycero-3-phosphoethanolamine (n-C18:0) + H+ + Octadecanoate (n-C18:0)  (periplasm)

41. Phospholipase A1 (phosphatidylethanolamine, n-C18:1) (periplasm) (PLIPA1E181pp)
   H2O + Phosphatidylethanolamine (dioctadec-11-enoyl, n-C18:1) => 2-Acyl-sn-glycero-3-phosphoethanolamine (n-C18:1) + H+ + Octadecenoate (n-C18:1)  (periplasm)